# Eci2
Organism: Mus musculus (translated from human by orthology)
Identifier: Q9WUR2
Protein name: Enoyl-CoA delta isomerase 2

Regulation collected from pathway and interaction resources:
Ar (Androgen receptor) regulates transcription of Eci2 [HTRIdb; PMID 20610535]
Binding partners, no direction known: Ech1 [HINT, IntAct; PMID 27499296, 33961781]